# Protein homeostasis > protein quality control > ER Quality Control (ERQC) machinery > BiP chaperone system > ERdj3B-BiP-SDF2 chaperone complex > component SDF2

Organism: Acer truncatum
Source: MapMan bin assignment (PLAZA 5.0)

Genes assigned to this bin (1):
- Atru.chr7.2534

Identifier: 19.1.1.2.1.3
Parent bin: Protein homeostasis > protein quality control > ER Quality Control (ERQC) machinery > BiP chaperone system > ERdj3B-BiP-SDF2 chaperone complex
